# Solute transport > channels > mechanosensitive ion channel (MSL)

Organism: Selaginella moellendorffii
Source: MapMan bin assignment (PLAZA 5.0)

Genes assigned to this bin (9):
- SMO361G0690
- SMO197G0032
- SMO361G0110
- SMO117G0179
- SMO116G0175
- SMO356G0572
- SMO351G0120
- SMO361G0391
- SMO358G0632

Identifier: 24.3.5
Parent bin: Solute transport > channels
